# Multi-process regulation > Rop-GTPase regulatory system > ROP GTPase effector activities > GTPase effector (RIC)

Organism: Arabidopsis thaliana
Source: MapMan bin assignment (PLAZA 5.0)

Genes assigned to this bin (11):
RIC4 RIC10 RIC3 RIC2 RIC5 AT1G61795 RIC7 RIC1 AT1G03982 AT4G21745 RIC6

Identifier: 27.4.5.2
Parent bin: Multi-process regulation > Rop-GTPase regulatory system > ROP GTPase effector activities
